Organism: Eutrema salsugineum
Source: PlantRegMap (part 2 of 2)
Method: promoter motif matches that lie in conserved elements or pass the FunTFBS conservation filter

Targets with a motif in a conserved element, continued:
Thhalv10007637m.g, Thhalv10007720m.g, Thhalv10007812m.g, Thhalv10007826m.g, Thhalv10007831m.g, Thhalv10007861m.g, Thhalv10007930m.g, Thhalv10007966m.g, Thhalv10007968m.g, Thhalv10008025m.g, Thhalv10008043m.g, Thhalv10008051m.g, Thhalv10008074m.g, Thhalv10008121m.g, Thhalv10008133m.g, Thhalv10008183m.g, Thhalv10008190m.g, Thhalv10008200m.g, Thhalv10008278m.g, Thhalv10008298m.g, Thhalv10008323m.g, Thhalv10008353m.g, Thhalv10008395m.g, Thhalv10008437m.g, Thhalv10008490m.g,
Thhalv10008513m.g, Thhalv10008537m.g, Thhalv10008542m.g, Thhalv10008577m.g, Thhalv10008579m.g, Thhalv10008591m.g, Thhalv10008598m.g, Thhalv10008650m.g, Thhalv10008660m.g, Thhalv10008668m.g, Thhalv10008729m.g, Thhalv10008738m.g, Thhalv10008745m.g, Thhalv10008783m.g, Thhalv10008786m.g, Thhalv10008859m.g, Thhalv10008868m.g, Thhalv10008878m.g, Thhalv10008907m.g, Thhalv10008926m.g, Thhalv10008942m.g, Thhalv10008970m.g, Thhalv10008988m.g, Thhalv10008991m.g, Thhalv10009015m.g,
Thhalv10009017m.g, Thhalv10009027m.g, Thhalv10009033m.g, Thhalv10009044m.g, Thhalv10009096m.g, Thhalv10009100m.g, Thhalv10009117m.g, Thhalv10009143m.g, Thhalv10009164m.g, Thhalv10009178m.g, Thhalv10009195m.g, Thhalv10009285m.g, Thhalv10009290m.g, Thhalv10009295m.g, Thhalv10009321m.g, Thhalv10009327m.g, Thhalv10009358m.g, Thhalv10009402m.g, Thhalv10009408m.g, Thhalv10009421m.g, Thhalv10009436m.g, Thhalv10009525m.g, Thhalv10009621m.g, Thhalv10009626m.g, Thhalv10009686m.g,
Thhalv10009696m.g, Thhalv10009707m.g, Thhalv10009772m.g, Thhalv10009816m.g, Thhalv10009824m.g, Thhalv10009825m.g, Thhalv10009828m.g, Thhalv10009835m.g, Thhalv10009863m.g, Thhalv10009880m.g, Thhalv10009905m.g, Thhalv10009934m.g, Thhalv10009970m.g, Thhalv10009985m.g, Thhalv10009998m.g, Thhalv10010010m.g, Thhalv10010031m.g, Thhalv10010040m.g, Thhalv10010073m.g, Thhalv10010103m.g, Thhalv10010108m.g, Thhalv10010115m.g, Thhalv10010119m.g, Thhalv10010160m.g, Thhalv10010169m.g,
Thhalv10010170m.g, Thhalv10010185m.g, Thhalv10010201m.g, Thhalv10010212m.g, Thhalv10010233m.g, Thhalv10010235m.g, Thhalv10010256m.g, Thhalv10010295m.g, Thhalv10010298m.g, Thhalv10010305m.g, Thhalv10010312m.g, Thhalv10010337m.g, Thhalv10010349m.g, Thhalv10010357m.g, Thhalv10010381m.g, Thhalv10010411m.g, Thhalv10010414m.g, Thhalv10010423m.g, Thhalv10010426m.g, Thhalv10010448m.g, Thhalv10010478m.g, Thhalv10010481m.g, Thhalv10010498m.g, Thhalv10010514m.g, Thhalv10010548m.g,
Thhalv10010561m.g, Thhalv10010582m.g, Thhalv10010747m.g, Thhalv10010777m.g, Thhalv10010779m.g, Thhalv10010782m.g, Thhalv10010783m.g, Thhalv10010909m.g, Thhalv10010914m.g, Thhalv10010981m.g, Thhalv10011000m.g, Thhalv10011054m.g, Thhalv10011065m.g, Thhalv10011070m.g, Thhalv10011161m.g, Thhalv10011170m.g, Thhalv10011171m.g, Thhalv10011215m.g, Thhalv10011292m.g, Thhalv10011316m.g, Thhalv10011318m.g, Thhalv10011372m.g, Thhalv10011415m.g, Thhalv10011428m.g, Thhalv10011454m.g,
Thhalv10011468m.g, Thhalv10011480m.g, Thhalv10011502m.g, Thhalv10011537m.g, Thhalv10011571m.g, Thhalv10011676m.g, Thhalv10011682m.g, Thhalv10011709m.g, Thhalv10011815m.g, Thhalv10011901m.g, Thhalv10011997m.g, Thhalv10012087m.g, Thhalv10012153m.g, Thhalv10012201m.g, Thhalv10012308m.g, Thhalv10012325m.g, Thhalv10012329m.g, Thhalv10012368m.g, Thhalv10012374m.g, Thhalv10012434m.g, Thhalv10012438m.g, Thhalv10012480m.g, Thhalv10012514m.g, Thhalv10012516m.g, Thhalv10012522m.g,
Thhalv10012528m.g, Thhalv10012545m.g, Thhalv10012552m.g, Thhalv10012585m.g, Thhalv10012596m.g, Thhalv10012600m.g, Thhalv10012615m.g, Thhalv10012644m.g, Thhalv10012647m.g, Thhalv10012649m.g, Thhalv10012652m.g, Thhalv10012686m.g, Thhalv10012690m.g, Thhalv10012711m.g, Thhalv10012717m.g, Thhalv10012720m.g, Thhalv10012721m.g, Thhalv10012734m.g, Thhalv10012753m.g, Thhalv10012756m.g, Thhalv10012777m.g, Thhalv10012783m.g, Thhalv10012795m.g, Thhalv10012806m.g, Thhalv10012834m.g,
Thhalv10012891m.g, Thhalv10012905m.g, Thhalv10012953m.g, Thhalv10013008m.g, Thhalv10013015m.g, Thhalv10013035m.g, Thhalv10013039m.g, Thhalv10013051m.g, Thhalv10013077m.g, Thhalv10013088m.g, Thhalv10013102m.g, Thhalv10013104m.g, Thhalv10013113m.g, Thhalv10013122m.g, Thhalv10013162m.g, Thhalv10013195m.g, Thhalv10013198m.g, Thhalv10013206m.g, Thhalv10013283m.g, Thhalv10013289m.g, Thhalv10013321m.g, Thhalv10013361m.g, Thhalv10013364m.g, Thhalv10013373m.g, Thhalv10013378m.g,
Thhalv10013393m.g, Thhalv10013440m.g, Thhalv10013484m.g, Thhalv10013493m.g, Thhalv10013538m.g, Thhalv10013545m.g, Thhalv10013569m.g, Thhalv10013588m.g, Thhalv10013622m.g, Thhalv10013635m.g, Thhalv10013654m.g, Thhalv10013692m.g, Thhalv10013700m.g, Thhalv10013710m.g, Thhalv10013731m.g, Thhalv10013747m.g, Thhalv10013751m.g, Thhalv10013754m.g, Thhalv10013757m.g, Thhalv10013807m.g, Thhalv10013850m.g, Thhalv10013887m.g, Thhalv10013906m.g, Thhalv10013921m.g, Thhalv10013953m.g,
Thhalv10013959m.g, Thhalv10013965m.g, Thhalv10013996m.g, Thhalv10013997m.g, Thhalv10014046m.g, Thhalv10014049m.g, Thhalv10014080m.g, Thhalv10014088m.g, Thhalv10014094m.g, Thhalv10014107m.g, Thhalv10014121m.g, Thhalv10014122m.g, Thhalv10014137m.g, Thhalv10014142m.g, Thhalv10014195m.g, Thhalv10014291m.g, Thhalv10014355m.g, Thhalv10014414m.g, Thhalv10014417m.g, Thhalv10014418m.g, Thhalv10014435m.g, Thhalv10014457m.g, Thhalv10014489m.g, Thhalv10014528m.g, Thhalv10014607m.g,
Thhalv10014612m.g, Thhalv10014626m.g, Thhalv10014686m.g, Thhalv10014691m.g, Thhalv10014692m.g, Thhalv10014736m.g, Thhalv10014752m.g, Thhalv10014773m.g, Thhalv10014797m.g, Thhalv10014808m.g, Thhalv10014812m.g, Thhalv10014813m.g, Thhalv10014828m.g, Thhalv10014829m.g, Thhalv10014837m.g, Thhalv10014866m.g, Thhalv10014875m.g, Thhalv10014876m.g, Thhalv10014914m.g, Thhalv10014927m.g, Thhalv10014928m.g, Thhalv10014941m.g, Thhalv10014980m.g, Thhalv10014987m.g, Thhalv10014988m.g,
Thhalv10014999m.g, Thhalv10015010m.g, Thhalv10015037m.g, Thhalv10015067m.g, Thhalv10015071m.g, Thhalv10015076m.g, Thhalv10015184m.g, Thhalv10015202m.g, Thhalv10015229m.g, Thhalv10015291m.g, Thhalv10015322m.g, Thhalv10015370m.g, Thhalv10015391m.g, Thhalv10015395m.g, Thhalv10015417m.g, Thhalv10015488m.g, Thhalv10015642m.g, Thhalv10015674m.g, Thhalv10015733m.g, Thhalv10015744m.g, Thhalv10015774m.g, Thhalv10015784m.g, Thhalv10015791m.g, Thhalv10015810m.g, Thhalv10015815m.g,
Thhalv10015834m.g, Thhalv10015851m.g, Thhalv10015871m.g, Thhalv10015891m.g, Thhalv10015931m.g, Thhalv10015941m.g, Thhalv10015952m.g, Thhalv10015969m.g, Thhalv10015976m.g, Thhalv10016043m.g, Thhalv10016049m.g, Thhalv10016057m.g, Thhalv10016081m.g, Thhalv10016100m.g, Thhalv10016101m.g, Thhalv10016131m.g, Thhalv10016142m.g, Thhalv10016197m.g, Thhalv10016228m.g, Thhalv10016271m.g, Thhalv10016322m.g, Thhalv10016346m.g, Thhalv10016347m.g, Thhalv10016362m.g, Thhalv10016407m.g,
Thhalv10016442m.g, Thhalv10016447m.g, Thhalv10016459m.g, Thhalv10016489m.g, Thhalv10016533m.g, Thhalv10016538m.g, Thhalv10016551m.g, Thhalv10016555m.g, Thhalv10016606m.g, Thhalv10016626m.g, Thhalv10016628m.g, Thhalv10016654m.g, Thhalv10016684m.g, Thhalv10016764m.g, Thhalv10016771m.g, Thhalv10016836m.g, Thhalv10016896m.g, Thhalv10016961m.g, Thhalv10016982m.g, Thhalv10016992m.g, Thhalv10017006m.g, Thhalv10017031m.g, Thhalv10017059m.g, Thhalv10017061m.g, Thhalv10017062m.g,
Thhalv10017070m.g, Thhalv10017095m.g, Thhalv10017135m.g, Thhalv10017189m.g, Thhalv10017217m.g, Thhalv10017225m.g, Thhalv10017245m.g, Thhalv10017262m.g, Thhalv10017282m.g, Thhalv10017290m.g, Thhalv10017341m.g, Thhalv10017356m.g, Thhalv10017477m.g, Thhalv10017566m.g, Thhalv10017628m.g, Thhalv10017691m.g, Thhalv10017783m.g, Thhalv10017822m.g, Thhalv10017869m.g, Thhalv10017872m.g, Thhalv10017883m.g, Thhalv10017887m.g, Thhalv10017892m.g, Thhalv10017984m.g, Thhalv10017993m.g,
Thhalv10017998m.g, Thhalv10018029m.g, Thhalv10018057m.g, Thhalv10018079m.g, Thhalv10018098m.g, Thhalv10018125m.g, Thhalv10018132m.g, Thhalv10018180m.g, Thhalv10018184m.g, Thhalv10018219m.g, Thhalv10018241m.g, Thhalv10018253m.g, Thhalv10018265m.g, Thhalv10018267m.g, Thhalv10018270m.g, Thhalv10018279m.g, Thhalv10018284m.g, Thhalv10018303m.g, Thhalv10018309m.g, Thhalv10018312m.g, Thhalv10018319m.g, Thhalv10018334m.g, Thhalv10018360m.g, Thhalv10018389m.g, Thhalv10018391m.g,
Thhalv10018393m.g, Thhalv10018411m.g, Thhalv10018418m.g, Thhalv10018428m.g, Thhalv10018429m.g, Thhalv10018458m.g, Thhalv10018522m.g, Thhalv10018536m.g, Thhalv10018569m.g, Thhalv10018578m.g, Thhalv10018680m.g, Thhalv10018706m.g, Thhalv10018742m.g, Thhalv10018754m.g, Thhalv10018756m.g, Thhalv10018757m.g, Thhalv10018762m.g, Thhalv10018790m.g, Thhalv10018802m.g, Thhalv10018838m.g, Thhalv10018937m.g, Thhalv10018950m.g, Thhalv10018989m.g, Thhalv10018994m.g, Thhalv10019026m.g,
Thhalv10019051m.g, Thhalv10019066m.g, Thhalv10019068m.g, Thhalv10019085m.g, Thhalv10019088m.g, Thhalv10019106m.g, Thhalv10019107m.g, Thhalv10019117m.g, Thhalv10019120m.g, Thhalv10019155m.g, Thhalv10019159m.g, Thhalv10019166m.g, Thhalv10019177m.g, Thhalv10019231m.g, Thhalv10019274m.g, Thhalv10019297m.g, Thhalv10019307m.g, Thhalv10019314m.g, Thhalv10019340m.g, Thhalv10019341m.g, Thhalv10019342m.g, Thhalv10019343m.g, Thhalv10019351m.g, Thhalv10019427m.g, Thhalv10019434m.g,
Thhalv10019455m.g, Thhalv10019519m.g, Thhalv10019612m.g, Thhalv10019620m.g, Thhalv10019633m.g, Thhalv10019658m.g, Thhalv10019702m.g, Thhalv10019732m.g, Thhalv10019748m.g, Thhalv10019775m.g, Thhalv10019779m.g, Thhalv10019788m.g, Thhalv10019806m.g, Thhalv10019826m.g, Thhalv10019853m.g, Thhalv10019866m.g, Thhalv10019881m.g, Thhalv10019901m.g, Thhalv10019904m.g, Thhalv10019906m.g, Thhalv10019931m.g, Thhalv10019937m.g, Thhalv10019940m.g, Thhalv10019950m.g, Thhalv10019963m.g,
Thhalv10019975m.g, Thhalv10019986m.g, Thhalv10020005m.g, Thhalv10020013m.g, Thhalv10020033m.g, Thhalv10020072m.g, Thhalv10020076m.g, Thhalv10020086m.g, Thhalv10020100m.g, Thhalv10020101m.g, Thhalv10020126m.g, Thhalv10020148m.g, Thhalv10020161m.g, Thhalv10020178m.g, Thhalv10020222m.g, Thhalv10020224m.g, Thhalv10020260m.g, Thhalv10020261m.g, Thhalv10020293m.g, Thhalv10020337m.g, Thhalv10020338m.g, Thhalv10020371m.g, Thhalv10020397m.g, Thhalv10020405m.g, Thhalv10020408m.g,
Thhalv10020471m.g, Thhalv10020476m.g, Thhalv10020485m.g, Thhalv10020633m.g, Thhalv10020636m.g, Thhalv10020646m.g, Thhalv10020660m.g, Thhalv10020668m.g, Thhalv10020682m.g, Thhalv10020683m.g, Thhalv10020685m.g, Thhalv10020687m.g, Thhalv10020690m.g, Thhalv10020707m.g, Thhalv10020720m.g, Thhalv10020726m.g, Thhalv10020730m.g, Thhalv10020763m.g, Thhalv10020764m.g, Thhalv10020766m.g, Thhalv10020815m.g, Thhalv10020817m.g, Thhalv10020825m.g, Thhalv10020828m.g, Thhalv10020851m.g,
Thhalv10020874m.g, Thhalv10020901m.g, Thhalv10020956m.g, Thhalv10020962m.g, Thhalv10020966m.g, Thhalv10021010m.g, Thhalv10021026m.g, Thhalv10021063m.g, Thhalv10021072m.g, Thhalv10021159m.g, Thhalv10021175m.g, Thhalv10021197m.g, Thhalv10021213m.g, Thhalv10021218m.g, Thhalv10021246m.g, Thhalv10021250m.g, Thhalv10021263m.g, Thhalv10021291m.g, Thhalv10021296m.g, Thhalv10021312m.g, Thhalv10021327m.g, Thhalv10021359m.g, Thhalv10021362m.g, Thhalv10021375m.g, Thhalv10021380m.g,
Thhalv10021391m.g, Thhalv10021412m.g, Thhalv10021434m.g, Thhalv10021446m.g, Thhalv10021482m.g, Thhalv10021543m.g, Thhalv10021546m.g, Thhalv10021563m.g, Thhalv10021565m.g, Thhalv10021608m.g, Thhalv10021612m.g, Thhalv10021632m.g, Thhalv10021680m.g, Thhalv10021697m.g, Thhalv10021715m.g, Thhalv10021734m.g, Thhalv10021751m.g, Thhalv10021768m.g, Thhalv10021774m.g, Thhalv10021777m.g, Thhalv10021799m.g, Thhalv10021801m.g, Thhalv10021810m.g, Thhalv10021887m.g, Thhalv10021898m.g,
Thhalv10022017m.g, Thhalv10022038m.g, Thhalv10022040m.g, Thhalv10022057m.g, Thhalv10022123m.g, Thhalv10022156m.g, Thhalv10022167m.g, Thhalv10022191m.g, Thhalv10022200m.g, Thhalv10022201m.g, Thhalv10022245m.g, Thhalv10022246m.g, Thhalv10022333m.g, Thhalv10022340m.g, Thhalv10022379m.g, Thhalv10022384m.g, Thhalv10022416m.g, Thhalv10022435m.g, Thhalv10022493m.g, Thhalv10022562m.g, Thhalv10022572m.g, Thhalv10022581m.g, Thhalv10022585m.g, Thhalv10022652m.g, Thhalv10022658m.g,
Thhalv10022704m.g, Thhalv10022742m.g, Thhalv10022749m.g, Thhalv10022871m.g, Thhalv10022939m.g, Thhalv10022947m.g, Thhalv10023043m.g, Thhalv10023081m.g, Thhalv10023098m.g, Thhalv10023125m.g, Thhalv10023156m.g, Thhalv10023186m.g, Thhalv10023225m.g, Thhalv10023246m.g, Thhalv10023272m.g, Thhalv10023277m.g, Thhalv10023366m.g, Thhalv10023456m.g, Thhalv10023514m.g, Thhalv10023539m.g, Thhalv10023584m.g, Thhalv10023592m.g, Thhalv10023594m.g, Thhalv10023609m.g, Thhalv10023612m.g,
Thhalv10023673m.g, Thhalv10023739m.g, Thhalv10023764m.g, Thhalv10023826m.g, Thhalv10023869m.g, Thhalv10023929m.g, Thhalv10023967m.g, Thhalv10024004m.g, Thhalv10024032m.g, Thhalv10024056m.g, Thhalv10024122m.g, Thhalv10024153m.g, Thhalv10024154m.g, Thhalv10024197m.g, Thhalv10024200m.g, Thhalv10024215m.g, Thhalv10024227m.g, Thhalv10024228m.g, Thhalv10024235m.g, Thhalv10024256m.g, Thhalv10024261m.g, Thhalv10024269m.g, Thhalv10024277m.g, Thhalv10024286m.g, Thhalv10024302m.g,
Thhalv10024337m.g, Thhalv10024374m.g, Thhalv10024401m.g, Thhalv10024426m.g, Thhalv10024453m.g, Thhalv10024455m.g, Thhalv10024471m.g, Thhalv10024479m.g, Thhalv10024482m.g, Thhalv10024497m.g, Thhalv10024527m.g, Thhalv10024585m.g, Thhalv10024609m.g, Thhalv10024634m.g, Thhalv10024708m.g, Thhalv10024726m.g, Thhalv10024733m.g, Thhalv10024738m.g, Thhalv10024744m.g, Thhalv10024746m.g, Thhalv10024758m.g, Thhalv10024783m.g, Thhalv10024805m.g, Thhalv10024808m.g, Thhalv10024821m.g,
Thhalv10024841m.g, Thhalv10024845m.g, Thhalv10024864m.g, Thhalv10024865m.g, Thhalv10024938m.g, Thhalv10024959m.g, Thhalv10024961m.g, Thhalv10024986m.g, Thhalv10025017m.g, Thhalv10025032m.g, Thhalv10025090m.g, Thhalv10025101m.g, Thhalv10025157m.g, Thhalv10025164m.g, Thhalv10025186m.g, Thhalv10025194m.g, Thhalv10025196m.g, Thhalv10025271m.g, Thhalv10025283m.g, Thhalv10025286m.g, Thhalv10025322m.g, Thhalv10025330m.g, Thhalv10025344m.g, Thhalv10025364m.g, Thhalv10025374m.g,
Thhalv10025380m.g, Thhalv10025407m.g, Thhalv10025426m.g, Thhalv10025433m.g, Thhalv10025456m.g, Thhalv10025521m.g, Thhalv10025541m.g, Thhalv10025610m.g, Thhalv10025612m.g, Thhalv10025657m.g, Thhalv10025679m.g, Thhalv10025686m.g, Thhalv10025691m.g, Thhalv10025783m.g, Thhalv10025794m.g, Thhalv10025800m.g, Thhalv10025802m.g, Thhalv10025811m.g, Thhalv10025816m.g, Thhalv10025834m.g, Thhalv10025887m.g, Thhalv10025910m.g, Thhalv10025916m.g, Thhalv10025964m.g, Thhalv10025993m.g,
Thhalv10026026m.g, Thhalv10026041m.g, Thhalv10026070m.g, Thhalv10026097m.g, Thhalv10026108m.g, Thhalv10026144m.g, Thhalv10026155m.g, Thhalv10026158m.g, Thhalv10026162m.g, Thhalv10026170m.g, Thhalv10026187m.g, Thhalv10026272m.g, Thhalv10026280m.g, Thhalv10026289m.g, Thhalv10026290m.g, Thhalv10026317m.g, Thhalv10026362m.g, Thhalv10026366m.g, Thhalv10026407m.g, Thhalv10026434m.g, Thhalv10026440m.g, Thhalv10026442m.g, Thhalv10026461m.g, Thhalv10026462m.g, Thhalv10026527m.g,
Thhalv10026528m.g, Thhalv10026581m.g, Thhalv10026587m.g, Thhalv10026610m.g, Thhalv10026639m.g, Thhalv10026646m.g, Thhalv10026660m.g, Thhalv10026677m.g, Thhalv10026809m.g, Thhalv10026867m.g, Thhalv10026891m.g, Thhalv10026911m.g, Thhalv10026942m.g, Thhalv10026968m.g, Thhalv10026969m.g, Thhalv10027016m.g, Thhalv10027020m.g, Thhalv10027024m.g, Thhalv10027059m.g, Thhalv10027072m.g, Thhalv10027171m.g, Thhalv10027189m.g, Thhalv10027193m.g, Thhalv10027219m.g, Thhalv10027235m.g,
Thhalv10027247m.g, Thhalv10027281m.g, Thhalv10027315m.g, Thhalv10027320m.g, Thhalv10027338m.g, Thhalv10027356m.g, Thhalv10027396m.g, Thhalv10027483m.g, Thhalv10027488m.g, Thhalv10027491m.g, Thhalv10027504m.g, Thhalv10027542m.g, Thhalv10027549m.g, Thhalv10027572m.g, Thhalv10027589m.g, Thhalv10027596m.g, Thhalv10027602m.g, Thhalv10027621m.g, Thhalv10027659m.g, Thhalv10027709m.g, Thhalv10027729m.g, Thhalv10027784m.g, Thhalv10027814m.g, Thhalv10027858m.g, Thhalv10027879m.g,
Thhalv10027951m.g, Thhalv10027962m.g, Thhalv10027965m.g, Thhalv10027995m.g, Thhalv10028044m.g, Thhalv10028095m.g, Thhalv10028148m.g, Thhalv10028170m.g, Thhalv10028262m.g, Thhalv10028274m.g, Thhalv10028289m.g, Thhalv10028342m.g, Thhalv10028349m.g, Thhalv10028358m.g, Thhalv10028368m.g, Thhalv10028386m.g, Thhalv10028406m.g, Thhalv10028412m.g, Thhalv10028465m.g, Thhalv10028638m.g, Thhalv10028644m.g, Thhalv10028645m.g, Thhalv10028671m.g, Thhalv10028686m.g, Thhalv10028700m.g,
Thhalv10028718m.g, Thhalv10028762m.g, Thhalv10028768m.g, Thhalv10028842m.g, Thhalv10028843m.g, Thhalv10028864m.g, Thhalv10028905m.g, Thhalv10028922m.g, Thhalv10028926m.g, Thhalv10028927m.g, Thhalv10028937m.g, Thhalv10028986m.g, Thhalv10029017m.g, Thhalv10029049m.g, Thhalv10029052m.g, Thhalv10029063m.g, Thhalv10029081m.g, Thhalv10029109m.g, Thhalv10029231m.g, Thhalv10029315m.g, Thhalv10029345m.g, Thhalv10029407m.g, Thhalv10029450m.g, Thhalv10029466m.g, Thhalv10029481m.g,
Thhalv10029490m.g, Thhalv10029499m.g

Regulon: Thhalv10019722m.g targets
